Predicted complex IL36G-TCAP
Organism: Homo sapiens
Complex Portal accession: CPX-14348

Components:
TCAP (Telethonin, UniProt O15273)
IL36G (Interleukin-36 gamma, UniProt Q9NZH8)

hu.MAP: huMAP3_01689.1
Evidence: machine learning method evidence used in automatic assertion (ECO:0008004)